Siroheme biosynthesis in Sphingobium yanoikuyae ATCC 51230

Class: Porphyrin-containing compound metabolism. Proteins placed by automatic annotation (unreviewed entries).

Sub-pathway: sirohydrochlorin from precorrin-2
Step 1 of 1: precorrin-2 dehydrogenase (EC 1.3.1.76). Genes: HMPREF9718_01071 (K9CTZ6)
  precorrin-2 + NAD(+) = sirohydrochlorin + NADH + 2 H(+) [RHEA:15613]

Not placed at a step:
Other members. Genes: HMPREF9718_04519 (K9CQD6), HMPREF9718_04310 (K9D1U9)
